Protein homeostasis > ubiquitin-proteasome system > ubiquitin-fold protein conjugation > ubiquitin conjugation (ubiquitylation) > ubiquitin-activating E1 protein (UBA)
Marchantia polymorpha, MapMan bin assignment (PLAZA 5.0)

Identifier: 19.2.2.1.2
Parent bin: Protein homeostasis > ubiquitin-proteasome system > ubiquitin-fold protein conjugation > ubiquitin conjugation (ubiquitylation)

Genes assigned to this bin (2):
- Mapoly0119s0054
- Mapoly0146s0008
